Organism: Oryza sativa ssp. indica
Source: MapMan bin assignment (PLAZA 5.0)

Holliday junction cleavage heterodimer (2):
OsR498G0102690900.01, OsR498G0409380900.01

MapMan bin: Cell cycle organisation > mitosis and meiosis > meiotic recombination > meiotic crossover > class II interference-insensitive crossover pathway > MUS81-dependent pathway
Identifier: 13.3.5.5.2.1
Parent bin: Cell cycle organisation > mitosis and meiosis > meiotic recombination > meiotic crossover > class II interference-insensitive crossover pathway
Child terms with annotated genes: Cell cycle organisation > mitosis and meiosis > meiotic recombination > meiotic crossover > class II interference-insensitive crossover pathway > MUS81-dependent pathway > MUS81-EME1 Holliday junction cleavage heterodimer (2)
